KBase model GCF_000217715.1: Propanoate metabolism
Organism: Halopiger xanaduensis SH-6
5 reactions and 4 genes.
The model file names no subsystems; reactions are grouped by the subsystem or pathway that their identifiers have in BiGG, VMH, KEGG or MetaCyc, so a group may be only a fragment of its pathway.

- Glycerone-phosphate → Phosphate + 2-Oxopropanal in the cytosol. glycerone-phosphate phosphate-lyase (methylglyoxal-forming) (EC 4.2.3.3), encoded by HALXA_RS01765. KEGG R01016.
- PPi + Propionyladenylate → ATP + Propionate in the cytosol. ATP:propanoate adenylyltransferase (EC 6.2.1.1, 6.2.1.17), encoded by acs [HALXA_RS09050] and HALXA_RS15705 and acs [HALXA_RS09040] and acs [HALXA_RS15530]. KEGG R01354.
- ATP + CoA + Propionate ⇌ ADP + Phosphate + Propionyl-CoA in the cytosol. Propanoate:CoA ligase (ADP-forming) (EC 6.2.1.13), encoded by acs [HALXA_RS09050] and acs [HALXA_RS09040] and HALXA_RS15705 and acs [HALXA_RS15530]. KEGG R00920.
- CoA + Propionyladenylate → AMP + H+ + Propionyl-CoA in the cytosol. Propionyladenylate:CoA propionyltransferase (EC 6.2.1.1, 6.2.1.17), encoded by acs [HALXA_RS09050] and HALXA_RS15705 and acs [HALXA_RS09040] and acs [HALXA_RS15530]. KEGG R00926.
- 2-Methylcitrate ⇌ H2O + cis-2-Methylaconitate in the cytosol. 2-Hydroxybutane-1,2,3-tricarboxylate hydro-lyase (EC 4.2.1.79), encoded by HALXA_RS19705. KEGG R04424.